Organism: Saliterribacillus persicus. Proteins placed by automatic annotation (unreviewed entries).

Sub-pathway: isopentenyl diphosphate from 1-deoxy-D-xylulose 5-phosphate
Step 1 of 6: 1-deoxy-D-xylulose-5-phosphate reductoisomerase (EC 1.1.1.267). Genes: dxr (DFR57_10679, A0A368XRU9)
  2-C-methyl-D-erythritol 4-phosphate + NADP(+) = 1-deoxy-D-xylulose 5-phosphate + NADPH + H(+) [RHEA:13717]
Step 2 of 6: 2-C-methyl-D-erythritol 4-phosphate cytidylyltransferase (EC 2.7.7.60). Genes: ispD (DFR57_11774, A0A368X8R2)
  2-C-methyl-D-erythritol 4-phosphate + CTP + H(+) = 4-CDP-2-C-methyl-D-erythritol + diphosphate [RHEA:13429]
Step 3 of 6: 4-(cytidine 5'-diphospho)-2-C-methyl-D-erythritol kinase (EC 2.7.1.148). Genes: ispE (DFR57_12038, A0A368X9D3)
  4-CDP-2-C-methyl-D-erythritol + ATP = 4-CDP-2-C-methyl-D-erythritol 2-phosphate + ADP + H(+) [RHEA:18437]
Step 4 of 6: 2-C-methyl-D-erythritol 2,4-cyclodiphosphate synthase (EC 4.6.1.12). Genes: ispF (DFR57_11773, A0A368X712)
  4-CDP-2-C-methyl-D-erythritol 2-phosphate = 2-C-methyl-D-erythritol 2,4-cyclic diphosphate + CMP [RHEA:23864]
Step 5 of 6: (E)-4-hydroxy-3-methylbut-2-enyl-diphosphate synthase (flavodoxin) (EC 1.17.7.3). Genes: ispG (DFR57_11184, A0A368XBX7)
  (2E)-4-hydroxy-3-methylbut-2-enyl diphosphate + oxidized [flavodoxin] + H2O + 2 H(+) = 2-C-methyl-D-erythritol 2,4-cyclic diphosphate + reduced [flavodoxin] [RHEA:43604]
Step 6 of 6: 4-hydroxy-3-methylbut-2-enyl diphosphate reductase (EC 1.17.7.4). Genes: ispH (DFR57_11178, A0A368XCB5)
  isopentenyl diphosphate + 2 oxidized [2Fe-2S]-[ferredoxin] + H2O = (2E)-4-hydroxy-3-methylbut-2-enyl diphosphate + 2 reduced [2Fe-2S]-[ferredoxin] + 2 H(+) [RHEA:24488]
  dimethylallyl diphosphate + 2 oxidized [2Fe-2S]-[ferredoxin] + H2O = (2E)-4-hydroxy-3-methylbut-2-enyl diphosphate + 2 reduced [2Fe-2S]-[ferredoxin] + 2 H(+) [RHEA:24825]

Pathway: isopentenyl diphosphate biosynthesis via DXP pathway (isoprenoid biosynthesis) in Saliterribacillus persicus.
